2754726.3 (emmamglass/ProbioticsAndWomensHealth): genome-scale metabolic model of Corynebacterium haematomassiliense
File 2754726.3.sbml in the GitHub repository emmamglass/ProbioticsAndWomensHealth.

The model has 990 reactions, 1080 metabolites and 723 genes. Metabolites by compartment: cytosol 1031, extracellular 49.
The model file names no subsystems; reactions are grouped by the subsystem or pathway that their identifiers have in BiGG, VMH, KEGG or MetaCyc, so a group may be only a fragment of its pathway.

Subsystems (reactions, genes):
- Reactions with no subsystem: 83, 88
- Purine metabolism: 69, 98
- Pyrimidine metabolism: 58, 48
- Exchange and demand reactions: 50, 0
- Transport: 42, 0
- Fatty acid biosynthesis: 34, 16
- Glycolysis / Gluconeogenesis: 25, 35
- Arginine and proline metabolism: 24, 23
- Cysteine and methionine metabolism: 23, 21
- Ubiquinone and other terpenoid-quinone biosynthesis: 21, 17
- Porphyrin and chlorophyll metabolism: 20, 30
- Glycine, serine and threonine metabolism: 20, 25
- Alanine, aspartate and glutamate metabolism: 18, 27
- Phenylalanine, tyrosine and tryptophan biosynthesis: 18, 22
- Valine, leucine and isoleucine biosynthesis: 17, 10
- Phenylalanine metabolism: 15, 19
- One carbon pool by folate: 15, 13
- Fatty acid elongation: 15, 4
- Starch and sucrose metabolism: 14, 17
- Pantothenate and CoA biosynthesis: 13, 11
- Nicotinate and nicotinamide metabolism: 13, 23
- Pentose phosphate pathway: 13, 14
- Citrate cycle (TCA cycle): 12, 12
- Folate biosynthesis: 12, 15
- Terpenoid backbone biosynthesis: 12, 11
- Lysine biosynthesis: 11, 24
- Amino sugar and nucleotide sugar metabolism: 11, 9
- Riboflavin metabolism: 11, 13
- Valine, leucine and isoleucine degradation: 11, 14
- Pyruvate metabolism: 10, 13
- Fructose and mannose metabolism: 10, 12
- Glycerophospholipid metabolism: 10, 13
- Vitamin B6 metabolism: 10, 4
- Glycerolipid metabolism: 9, 15
- Thiamine metabolism: 8, 9
- Histidine metabolism: 8, 9
- Galactose metabolism: 8, 11
- Methane metabolism: 8, 9
- Limonene and pinene degradation: 8, 4
- Propanoate metabolism: 7, 8
- Drug metabolism - other enzymes: 7, 8
- Fatty Acid Degradation: 7, 10
- Steroid biosynthesis: 7, 1
- Glyoxylate and dicarboxylate metabolism: 6, 17
- Glucosinolate biosynthesis: 6, 1
- Selenocompound metabolism: 6, 20
- Peptidoglycan biosynthesis: 6, 10
- Tryptophan metabolism: 6, 7
- Nitrogen metabolism: 6, 10
- Biotin metabolism: 6, 7
- Tyrosine metabolism: 5, 6
- Chloroalkane and chloroalkene degradation: 5, 7
- Benzoate degradation: 5, 6
- Sulfur metabolism: 5, 9
- Streptomycin biosynthesis: 5, 8
- Glutathione metabolism: 5, 7
- Fluorobenzoate degradation: 5, 1
- D-Glutamine and D-glutamate metabolism: 4, 7
- beta-Alanine metabolism: 4, 6
- Aminobenzoate degradation: 4, 5
- Xylene degradation: 4, 1
- Lysine degradation: 3, 6
- Butanoate metabolism: 3, 2
- Lipopolysaccharide biosynthesis: 3, 3
- Drug metabolism - cytochrome P450: 3, 3
- Carotenoid biosynthesis: 3, 1
- phytyl diphosphate biosynthesis: 3, 1
- Cyanoamino acid metabolism: 2, 2
- Phenylpropanoid biosynthesis: 2, 3
- molybdenum cofactor biosynthesis: 2, 5
- Taurine and hypotaurine metabolism: 2, 2
- D-Alanine metabolism: 2, 3
- Naphthalene degradation: 2, 3
- Pentose and glucuronate interconversions: 2, 2
- Aminoacyl-tRNA biosynthesis: 2, 3
- Geraniol degradation: 2, 2
- Carbon fixation in photosynthetic organisms: 2, 3
- C5-Branched dibasic acid metabolism: 2, 1
- Caprolactam degradation: 2, 2
- Inositol phosphate metabolism: 2, 2
- Phosphonate and phosphinate metabolism: 2, 2
- capsaicin biosynthesis: 2, 0
- pyruvate fermentation to acetate and lactate I: 1, 6
- superpathway of cytosolic glycolysis (plants), pyruvate dehydrogenase and TCA cycle: 1, 7
- Metabolism of xenobiotics by cytochrome P450: 1, 3
- Retinol metabolism: 1, 3
- glycerol degradation V: 1, 2
- Ascorbate and aldarate metabolism: 1, 1
- methanol oxidation to carbon dioxide: 1, 2
- Sphingolipid metabolism: 1, 1
- Steroid hormone biosynthesis: 1, 1
- cyanate degradation: 1, 3
- Lipoic acid metabolism: 1, 1
- Synthesis and degradation of ketone bodies: 1, 2
- Steroid degradation: 1, 1
- Clavulanic acid biosynthesis: 1, 1
- N-Glycan biosynthesis: 1, 5
- superpathway of seleno-compound metabolism: 1, 1
- unsaturated, even numbered fatty acid beta-oxidation: 1, 2
- citrate lyase activation: 1, 1
- fatty acid beta-oxidation II (peroxisome): 1, 1
- Biosynthesis of ansamycins: 1, 2
- Carbon fixation pathways in prokaryotes: 1, 2
- sulfide oxidation III (persulfide dioxygenase): 1, 1
- Ether lipid metabolism: 1, 1
- Biosynthesis of unsaturated fatty acids: 1, 2
- Styrene degradation: 1, 2
- Isoflavonoid biosynthesis: 1, 1
- enterobacterial common antigen biosynthesis: 1, 1
- L-lysine biosynthesis I: 1, 0
- iron reduction and absorption: 1, 0
- nitrate reduction I (denitrification): 1, 0
- nitrite-dependent anaerobic methane oxidation: 1, 0
- hydrogen production I: 1, 0

Biomass reaction Biomass Reaction: 0.4 Protein biosynthesis + 0.15 RNA transcription + 0.05 DNA replication + 0.05 Lipid + 0.2 Cofactor Pool + 20 H2O + 20 ATP => Biomass + 20 ADP + 20 Phosphate